Heme O biosynthesis in Candidatus Rhodobacter oscarellae

Class: Porphyrin-containing compound metabolism. Proteins placed by automatic annotation (unreviewed entries).

Sub-pathway: heme O from protoheme
Step 1 of 1: heme o synthase (EC 2.5.1.141). Genes: ctaB (AIOL_004521, A0A0J9ECT1)
  heme b + (2E,6E)-farnesyl diphosphate + H2O = Fe(II)-heme o + diphosphate [RHEA:28070]
